RNA biosynthesis > RNA polymerase II-dependent transcription > RNA polymerase-II phosphorylation/dephosphorylation > group-III phosphatase
Beta vulgaris subsp. vulgaris, MapMan bin assignment (MapMan store resource 534)

Identifier: 15.3.2.4
Parent bin: RNA biosynthesis > RNA polymerase II-dependent transcription > RNA polymerase-II phosphorylation/dephosphorylation

Genes assigned to this bin (2):
- bv6_150850_qrzc
- bv_003850_chzu
